Organism: Tessaracoccus defluvii. Proteins placed by automatic annotation (unreviewed entries).

Sub-pathway: D-fructose 6-phosphate from N-acetylneuraminate
Step 5 of 5: glucosamine-6-phosphate deaminase (EC 3.5.99.6). Genes: nagB (H9L22_11385, A0A7H0H2X6)
  alpha-D-glucosamine 6-phosphate + H2O = beta-D-fructose 6-phosphate + NH4(+) [RHEA:12172]

Pathway: N-acetylneuraminate degradation (amino-sugar metabolism) in Tessaracoccus defluvii.
